Organism: Lupinus albus
Source: MapMan bin assignment (PLAZA 5.0)

Genes assigned to this bin (2):
- Lalb_Chr12g0197211
- Lalb_Chr14g0365011

MapMan bin: Protein modification > targeting peptide maturation > endomembrane system > gamma secretase complex > catalytic component PS
Identifier: 18.11.1.5.1
Parent bin: Protein modification > targeting peptide maturation > endomembrane system > gamma secretase complex
